Degradation of GABA

Organism: Xenopus tropicalis
Source: Reactome R-XTR-916853; GO: GABA catabolic process (GO:0009450)

Inferred computationally, by protein orthology, from the curated human pathway; names of forms and residue numbers follow that pathway's proteins.

References, PMID: 27311541, 19172412

Parent pathway: GABA synthesis, release, reuptake and degradation

Steps in order:

(1) Conversion of GABA to Succinate Semialdehyde
GABA + 2OG → SUCCSA + L-Glu
Takes place in: mitochondrial matrix
Catalyst: PXLP-K357-ABAT dimer:2Fe-2S, 4-aminobutyrate:2-oxoglutarate transaminase activity (EC 2.6.1.19)
Where:
  GABA = gamma-aminobutyric acid zwitterion
  2OG = 2-oxoglutarate(2-)
  SUCCSA = 4-oxobutanoate
  L-Glu = L-glutamate(1-)
  PXLP-K357-ABAT dimer:2Fe-2S = complex of 2 PXLP-K357-ABAT, 2Fe-2S cluster
  PXLP-K357-ABAT: with N6-pyridoxal phosphate-L-lysine at 357
  2Fe-2S cluster = di-mu-sulfido-diiron(0)
References, PMID: 7851425
Followed by: step 2

(2) ALDH5A1 dehydrogenates SUCCSA to SUCCA
SUCCSA + NAD + H2O → 2 H+ + NADH + SUCCA
Takes place in: mitochondrial matrix
Catalyst: ALDH5A1 tetramer, succinate-semialdehyde dehydrogenase (NAD+) activity (EC 1.2.1.24)
Where:
  SUCCA = succinate(2-)
  ALDH5A1 tetramer = complex of 4 aldh5a1
References, PMID: 9683595, 19300440
Leads on, in another pathway, to: Succinate + Q10 => Fumarate + Q10H2 (in Citric acid cycle (TCA cycle))

Genes (2): abat, aldh5a1